# Caprolactam degradation - Ectopseudomonas toyotomiensis
KEGG pathway pty00930
Organism: Ectopseudomonas toyotomiensis (Prokaryotes > Bacteria > other Gammaproteobacteria > Ectopseudomonas)
The steps and any description are KEGG's general ones. This genome's genes are matched to them by orthology.
Class: Metabolism > Xenobiotics biodegradation and metabolism

## Reactions
- epsilon-Caprolactone => 6-Hydroxyhexanoic acid. epsilon-Caprolactone + H2O <=> 6-Hydroxyhexanoic acid (R03751, EC 3.1.1.17). Catalysed by gluconolactonase: JWV26_02860.
- 5-Carboxy-2-pentenoyl-CoA => (3S)-3-Hydroxyadipyl-CoA. 5-Carboxy-2-pentenoyl-CoA + H2O <=> (3S)-3-Hydroxyadipyl-CoA (R06942, EC 4.2.1.17). Catalysed by 3-hydroxyacyl-CoA dehydrogenase / enoyl-CoA hydratase / 3-hydroxybutyryl-CoA epimerase: JWV26_21055; 3-hydroxyacyl-CoA dehydrogenase / enoyl-CoA hydratase / 3-hydroxybutyryl-CoA epimerase / enoyl-CoA isomerase: fadB (JWV26_18560).
- (3S)-3-Hydroxyadipyl-CoA => 3-Oxoadipyl-CoA. (3S)-3-Hydroxyadipyl-CoA + NAD+ <=> 3-Oxoadipyl-CoA + NADH + H+ (R06941, EC 1.1.1.35). Catalysed by 3-hydroxyacyl-CoA dehydrogenase / enoyl-CoA hydratase / 3-hydroxybutyryl-CoA epimerase: JWV26_21055; 3-hydroxyacyl-CoA dehydrogenase / enoyl-CoA hydratase / 3-hydroxybutyryl-CoA epimerase / enoyl-CoA isomerase: fadB.
- Cyclohexane => Cyclohexanol. Cyclohexane + Oxygen + NADH + H+ <=> Cyclohexanol + NAD+ + H2O (R06945, EC 1.14.15.3). Catalysed by alkane 1-monooxygenase: JWV26_00670.
